Pathway: C5-Branched dibasic acid metabolism - Caldicellulosiruptor changbaiensis
KEGG pathway ccha00660
Organism: Caldicellulosiruptor changbaiensis (Prokaryotes > Bacteria > other Bacillota > Caldicellulosiruptor)
Derived from the reference map by orthology, which does not show that the pathway is active here.
Class: Metabolism > Carbohydrate metabolism

## Isoleucine biosynthesis, pyruvate => 2-oxobutanoate (module M00535, partly present)
Step 1: Pyruvate => (R)-2-Methylmalate. Reaction R07399. No gene is listed for this step.
Step 2: (R)-2-Methylmalate <=> 2-Methylmaleate. (R)-2-Methylmalate <=> 2-Methylmaleate + H2O (R03896, EC 4.2.1.35). Catalysed by 3-isopropylmalate/(R)-2-methylmalate dehydratase large subunit: leuC (ELD05_03670); 3-isopropylmalate/(R)-2-methylmalate dehydratase small subunit: leuD (ELD05_03675).
Step 3: 2-Methylmaleate <=> D-erythro-3-Methylmalate. 2-Methylmaleate + H2O <=> D-erythro-3-Methylmalate (R03898, EC 4.2.1.35). Catalysed by 3-isopropylmalate/(R)-2-methylmalate dehydratase large subunit: leuC; 3-isopropylmalate/(R)-2-methylmalate dehydratase small subunit: leuD.
Step 4: D-erythro-3-Methylmalate <=> 2-Oxobutanoate. 2-Oxobutanoate + CO2 + NADH + H+ <=> D-erythro-3-Methylmalate + NAD+ (R00994, EC 1.1.1.85). Catalysed by 3-isopropylmalate dehydrogenase: leuB (ELD05_03680).

## Further reactions
- Pyruvate => (S)-2-Acetolactate. (S)-2-Acetolactate + CO2 <=> 2 Pyruvate (R00226, EC 2.2.1.6). Catalysed by acetolactate synthase I/II/III large subunit: ilvB (ELD05_02615), ilvB (ELD05_10770); acetolactate synthase I/III small subunit: ilvN (ELD05_02620).
